One CAZy family.
Activities in Family: [retaining] α-1,4-glucan phosphorylase (EC 2.4.1.1);
Mechanism: Retaining
3D Structure Status: GT-B

Characterized enzymes:
glucan/maltodextrin phosphorylase (GlgP; PyglgP; Pars_1881), EC 2.4.1.1 - Pyrobaculum arsenaticum DSM 13514; GenBank ABP51432.1; UniProt A4WM15
α-glucan/maltodextrin phosphorylase (PF1535), EC 2.4.1.1 - Pyrococcus furiosus DSM 3638; GenBank AAL81659.1; UniProt Q8U0Q0
maltodextrin phosphorylase (MalP), EC 2.4.1.1 - Thermococcus litoralis; GenBank AAD28735.1; UniProt Q9YGA7
maltodextrin phosphorylase (EGIDFPOO_00563 / ADU37_CDS05640), EC 2.4.1.1 - Thermococcus sp. 2319x1; GenBank ALV62263.1; UniProt A0A0U3HF88
α-glucan phosphorylase (α-GP;Cthe_0357), EC 2.4.1.1 - Acetivibrio thermocellus ATCC 27405; GenBank ABN51595.1; UniProt A3DCB6
glycogen phosphorylase (GlgP), EC 2.4.1.1 - Agrobacterium tumefaciens A348; GenBank AAD03471.1; UniProt O31210
glycogen phosphorylase (GlgP;Aq_717), EC 2.4.1.1 - Aquifex aeolicus VF5; GenBank AAC06896.1; UniProt O66932
glycogen phosphorylase (GlgP;BSU30940), EC 2.4.1.1 - Bacillus subtilis subsp. subtilis str. 168; GenBank AAC00218.1; UniProt A0A6M4JMW5, P39123
α-glucan phosphorylase (GlgP;TTE1805), EC 2.4.1.1 - Caldanaerobacter subterraneus subsp. tengcongensis MB4; GenBank AAM24997.1; UniProt Q8R925
glycogen phosphorylase, EC 2.4.1.1 - Corynebacterium callunae; GenBank AAM52219.1; UniProt Q8KQ56; PDB 2C4M
maltodextrin/glycogen phosphorylase (MalP;GlgP1;cg1479), EC 2.4.1.1 - Corynebacterium glutamicum ATCC 13032; GenBank BAB98701.1; UniProt Q8NQW4
glycogen phosphorylase (GlgP;GlgP2;cg2289), EC 2.4.1.1 - Corynebacterium glutamicum ATCC 13032; GenBank BAB99480.1; UniProt Q8NNU4
α-glucan phosphorylase (DspαGP; CBR30_07605), EC 2.4.1.1 - Dictyoglomus sp. NZ13-RE01; GenBank PMQ01119.1
α-glucan phosphorylase (αGP; DituαGP; Dtur_1805), EC 2.4.1.1 - Dictyoglomus turgidum DSM 6724; GenBank ACK43076.1; UniProt B8E0Q6
Glycogen phosphorylase (DlGP;NQ508_10910), EC 2.4.1.1 - Dorea longicatena DSM 13814; GenBank UWP22165.1; PDB 9MAQ, 9VBL, 9VBM
glycogen phosphorylase (GlgP;b3428), EC 2.4.1.1 - Escherichia coli str. K-12 substr. MG1655; GenBank AAC76453.1; UniProt C3SPS5, P0AC86; PDB 9UKQ, 9UKR, 9V16, 9V17
maltodextrin phosphorylase (MalP;b3417), EC 2.4.1.1 - Escherichia coli str. K-12 substr. MG1655; GenBank AAC76442.1; UniProt P00490; PDB 1AHP, 1E4O, 1L5V, 1L5W, 1L6I, 1QM5, 2ASV, 2AV6, 2AW3, 2AZD, 2ECP, 8RVK
glycogen phosphorylase (GlgP), EC 2.4.1.1 - Geobacillus stearothermophilus TRBE14; GenBank BAA19592.1; UniProt O08329
glycogen/starch/α-glucan phosphorylase (LaαGP), EC 2.4.1.1 - Lactobacillus acidophilus; GenBank WP_003546577.1; UniProt Q5FL64
Glycogen phosphorylase (ScGP;KUA44_06580), EC 2.4.1.1 - Segatella copri HDB01; GenBank XAJ55848.1; PDB 20YR, 20YS, 9L6I, 9MA8, 9U3A, 9U3K, 9UTG, 9UUP
maltodextrin phosphorylase (GlgP;SMU.1564), EC 2.4.1.1 - Streptococcus mutans UA159; GenBank AAN59210.1; UniProt Q8DT31; PDB 4L22
glycogen phosphorylase (Glg), EC 2.4.1.1 - Synechococcus elongatus PCC 7942 = FACHB-805; GenBank WP_011243581.1; UniProt A0A0H3K8Y8, Q31RP3, Q93A73
α-glucan phosphorylase (AgpA; Tmari_1175), EC 2.4.1.1 - Thermotoga maritima MSB8; GenBank AGL50099.1; UniProt G4FEH8, O33831
α-glucan phosphorylase (TmαGP; THMB_1193), EC 2.4.1.1 - Thermotoga maritima Tma100; GenBank AKE30817.1
α-glucan phosphorylase (GlgP), EC 2.4.1.1 - Thermus aquaticus; GenBank BAB11741.1; UniProt Q9FDQ9
α-glucan phosphorylase (TsαGP; NQ543_09055), EC 2.4.1.1 - Thomasclavelia spiroformis DSM 1552; GenBank UWO89108.1
glycogen phosphorylase (glgP,YPO3938), EC 2.4.1.1 - Yersinia pestis CO92; GenBank CAC93400.1; UniProt A0A5P8YBC1, Q8ZA79
α-glucan phosphorylase (PHS2; AtPHS2; At3g46970), EC 2.4.1.1 - Arabidopsis thaliana; GenBank CAB61943.1; UniProt Q9SD76, W8PUR4; PDB 4BQE, 4BQF, 4BQI
glycogen phosphorylase (myophosphorylase), EC 2.4.1.1 - Bos taurus; GenBank AAB46846.1; UniProt P79334
plastidial starch phosphorylase (PhoB;Sta4), EC 2.4.1.1 - Chlamydomonas reinhardtii 137C; GenBank ABB88567.1; UniProt Q2VA41
glycogen phosphorylase 1 (GlpV;GP1), EC 2.4.1.1 - Dictyostelium discoideum; GenBank CAA44069.1; UniProt Q00766
glycogen phosphorylase 2 (GlpD;GP2), EC 2.4.1.1 - Dictyostelium discoideum; GenBank AAA33211.1; UniProt P34114
glycogen phosphorylase (GlyP;GLYP;CG7254;Dmel_CG7254), EC 2.4.1.1 - Drosophila melanogaster; GenBank AAD46887.1; UniProt A4UZZ4, Q9XTL9
glycogen phosphorylase-2, EC 2.4.1.1 - Entamoeba histolytica; GenBank AAN17338.1; UniProt Q8IT44
glycogen phosphorylase, EC 2.4.1.1 - Entamoeba histolytica; GenBank AAL23578.1; UniProt Q8WQT5
glycogen phosphorylase, EC 2.4.1.1 - Gallus gallus; GenBank AAP33020.1; UniProt Q5ZJ15, Q7ZZK3
glycogen phosphorylase, EC 2.4.1.1 - Giardia duodenalis WB ATCC30957; GenBank AAK69600.1; UniProt Q964G4
glycogen phosphorylase (brain) (bGP), EC 2.4.1.1 - Homo sapiens; GenBank AAB60395.1; UniProt B4DSD8, P11216, Q59GM9; PDB 5IKO, 5IKP
glycogen phosphorylase (liver), EC 2.4.1.1 - Homo sapiens; GenBank CAA75517.1; UniProt B2R825, P06737, Q6P1L4; PDB 1EM6, 1EXV, 1FA9, 1FC0, 1L5Q, 1L5R, 1L5S, 1L7X, 1XOI, 2ATI, 2QLL, 2ZB2, 3CEH, 3CEJ, 3CEM, 3DD1, 3DDS, 3DDW, 8EMS
glycogen phosphorylase (muscle) (PigM), EC 2.4.1.1 - Homo sapiens; GenBank AAC17451.1; UniProt A0A0M4FEM1, B2RB32, B4DRQ4, B4DRW6, P11217; PDB 1Z8D
plastidial α-1,4-glucan phosphorylase (Pho1;HvPho1), EC 2.4.1.1 - Hordeum vulgare subsp. vulgare; GenBank BAK00834.1; UniProt F2E0G2, T2FH00; PDB 5LR8, 5LRA, 5LRB
α-glucan phosphorylase L, EC 2.4.1.1 - Ipomoea batatas; GenBank AAA63271.1; UniProt P27598, Q42863
starch phosphorylase (fragment), EC 2.4.1.1 - Ipomoea batatas; GenBank AAK01137.1; UniProt Q9AXF5
glycogen phosphorylase, EC 2.4.1.1 - Mastigamoeba balamuthi; GenBank AAL23577.1; UniProt Q8WQT6
glycogen phosphorylase (muscle) (PygM), EC 2.4.1.1 - Mus musculus; GenBank AAD30476.1; UniProt Q9CTZ0, Q9WUB3
glycogen phosphorylase, EC 2.4.1.1 - Mus musculus; GenBank AAG00588.1; UniProt Q3TJQ7, Q3UEJ6, Q8BLV0, Q91WP9, Q9ET01
glycogen phosphorylase (PygM) (muscle), EC 2.4.1.1 - Oryctolagus cuniculus; GenBank ACJ76617.1; UniProt B7NZI0, P00489; PDB 1A8I, 1ABB, 1AXR, 1B4D, 1BX3, 1C50, 1C8K, 1C8L, 1E1Y, 1FS4, 1FTQ, 1FTW, 1FTY, 1FU4, 1FU7, 1FU8, 1GFZ, 1GG8, 1GGN, 1GPA, 1GPB, 1GPY, 1H5U, 1HLF, 1K06, 1K08, 1KTI, 1LWN, 1LWO, 1NOI, 1NOJ, 1NOK, 1P29, 1P2B, 1P2D, 1P2G, 1P4G, 1P4H, 1P4J, 1PRI, 1PRJ, 1PYG, 1SKC, 1SKD, 1SKE, 1UZU, 1WUT, 1WUY, 1WV0, 1WV1, 1WW2, 1WW3, 1XC7, 1XKX, 1XL0, 1XL1, 1Z62, 1Z6P, 1Z6Q, 2AMV, 2F3P, 2F3Q, 2F3S, 2F3U, 2FET, 2FF5, 2FFR, 2G9Q, 2G9R, 2G9U, 2G9V, 2GJ4, 2GM9, 2GPA, 2GPB, 2GPN, 2IEG, 2IEI, 2OFF, 2PRI, 2PRJ, 2PYD, 2PYI, 2QLM, 2QLN, 2QN1, 2QN2, 2QN3, 2QN7, 2QN8, 2QN9, 2QNB, 2QRG, 2QRH, 2QRM, 2QRP, 2QRQ, 2SKC, 2SKD, 2SKE, 3AMV, 3BCR, 3BCS, 3BCU, 3BD6, 3BD7, 3BD8, 3BDA, 3CUT, 3CUU, 3CUV, 3CUW, 3E3L, 3E3N, 3E3O, 3EBO, 3EBP, 3G2H, 3G2I, 3G2J, 3G2K, 3G2L, 3G2N, 3GPB, 3L79, 3L7A, 3L7B, 3L7C, 3L7D, 3MQF, 3MRT, 3MRV, 3MRX, 3MS2, 3MS4, 3MS7, 3MSC, 3MT7, 3MT8, 3MT9, 3MTA, 3MTB, 3MTD, 3NC4, 3NP7, 3NP9, 3NPA, 3S0J, 3SYM, 3SYR, 3T3D, 3T3E, 3T3G, 3T3H, 3T3I, 3ZCP, 3ZCQ, 3ZCR, 3ZCS, 3ZCT, 3ZCU, 3ZCV, 4CTM, 4CTN, 4CTO, 4EJ2, 4EKE, 4EKY, 4EL0, 4EL5, 4GPB, 4MHO, 4MHS, 4MI3, 4MI6, 4MI9, 4MIC, 4MRA, 4YI3, 4YI5, 4YUA, 4Z5X, 5GPB, 5JTT, 5JTU, 5LRC, 5LRD, 5LRE, 5LRF, 5MCB, 5MEM, 5O50, 5O52, 5O54, 5O56, 5OWY, 5OWZ, 5OX0, 5OX1, 5OX3, 5OX4, 6F3J, 6F3L, 6F3R, 6F3S, 6F3U, 6GPB, 6QA6, 6QA7, 6QA8, 6R0H, 6R0I, 6S4H, 6S4K, 6S4O, 6S4P, 6S4R, 6S51, 6S52, 6Y55, 6Y5C, 6Y5O, 6YVE, 7GPB, 7O8E, 7ONF, 7P7D, 7Q5I, 8BZS, 8GPB, 8QMU, 8R52, 8R53, 8R6V, 9FRM, 9GPB
α-1,4-glucan phosphorylase L (OsPHO1), EC 2.4.1.1 - Oryza sativa; GenBank AAK15695.1; UniProt Q9ATK9
α-1,4-glucan phosphorylase (Os01g0851700), EC 2.4.1.1 - Oryza sativa Japonica Group; GenBank BAB92854.1; UniProt A0A0P0VAE5, Q0JHP1, Q8LQ33, Q9FPE6
plastidial starch phosphorylase1 (type L) (Pho1; OsPHO1; Os03g0758100), EC 2.4.1.1 - Oryza sativa Japonica Group; GenBank BAG49328.1; UniProt A0A0P0W399, A0A1B0SZT7, B3IYE3, Q0DNE4, Q9AUV8
brain glycogen phosphorylase (PYGB), EC 2.4.1.1 - Ovis aries; GenBank AAV87308.1; UniProt Q5MIB6
glycogen phosphorylase (muscle), EC 2.4.1.1 - Ovis aries; GenBank AAB68800.1; UniProt O18751
glycogen phosphorylase (Brain), EC 2.4.1.1 - Rattus norvegicus; GenBank AAA41252.1; UniProt P53534
glycogen phosphorylase (liver), EC 2.4.1.1 - Rattus norvegicus; GenBank AAH70901.1; UniProt A6HBY8, P09811
glycogen phosphorylase (muscle), EC 2.4.1.1 - Rattus norvegicus; GenBank AAA41253.1; UniProt P09812
glycogen phosphorylase (Gph1;YPR160w), EC 2.4.1.1 - Saccharomyces cerevisiae S288c; GenBank AAB68057.1; UniProt P06738; PDB 1YGP
α-glucan phosphorylase H, EC 2.4.1.1 - Solanum tuberosum; GenBank AAA33809.1; UniProt P32811
α-glucan phosphorylase L1 (PGP), EC 2.4.1.1 - Solanum tuberosum; GenBank BAA00407.1; UniProt P04045; PDB 8R48, 8R49, 8R4G, 8R4J, 8R4K
α-glucan phosphorylase L2, EC 2.4.1.1 - Solanum tuberosum; GenBank CAA52036.1; UniProt P53535
α-glucan phosphorylase, EC 2.4.1.1 - Spinacia oleracea; GenBank CAA59464.1; UniProt O24363
glycogen phosphorylase, EC 2.4.1.1 - Trichomonas vaginalis; GenBank AAL23579.1; UniProt Q6Y2E4, Q8WQT4
α-glucan phosphorylase, EC 2.4.1.1 - Triticum aestivum; GenBank AAF82787.1; UniProt A0A9R1FMN3, A0A9R1FN64, D8L9G6, D8L9G7, Q9LKJ3
α-glucan phosphorylase (Pho2;VfPho2), EC 2.4.1.1 - Vicia faba var. minor; GenBank CAA84494.1; UniProt P53537
α-glucan phosphorylase L, EC 2.4.1.1 - Vicia faba var. minor; GenBank CAA85354.1; UniProt P53536

The entry described above is GlycosylTransferase family GT35.